Organism: Citrus clementina
Source: MapMan bin assignment (PLAZA 5.0)

Genes assigned to this bin (1):
- LOC18037883 (iron-sulfur assembly protein IscA, chloroplastic)

MapMan bin: Coenzyme metabolism > iron-sulfur cluster assembly machinery > plastidial SUF system > transfer phase > scaffold protein (SUF-A)
Identifier: 7.11.1.2.1
Parent bin: Coenzyme metabolism > iron-sulfur cluster assembly machinery > plastidial SUF system > transfer phase
